# AT3G25990 targets

Organism: Arabidopsis thaliana
Source: PlantRegMap
Method: promoter scan with the factor's binding motif, no further support

Genes with the motif in their promoter (253):
AT2G29452, AT2G04800, MNP, DEG9, ARF11, CAT6, AT1G77815, AT2G37160, AT1G66540, HEB2, emb2734, AT1G59030, AT2G42270, AT2G01820, ARA6, NTT, MYB21, AT5G59930, MED31, EMB2745, AT2G25430, AT1G61105, AT5G55340, MK, AT1G20400,
GolS10, ADF3, AT3G61723, THY-1, AT4G24430, PMAT2, AT4G10680, AT3G05730, LCR29, AT2G19550, AT3G23420, AT4G22240, AT5G44360, SAPX, XLG3, MYB3R-4, AT5G52680, AT1G16830, AT1G04490, AT2G17650, AT5G49250, AT5G18990, AT2G22440, HB16, AT1G10740,
AT2G35970, AT3G42130, EMP1, AT2G44578, IPP1, AT3G20850, AT5G18090, AT1G40104, AT2G21210, AT5G53144, AT1G62480, AT4G03940, AT5G42010, ARC5, PM-ANT, AT4G26225, AT4G07868, AGD9, AT5G47540, bZIP43, AT1G58725, RUS4, AT1G77150, PMSR1, NF-YA5,
AT1G24220, NERD, AUX1, LEW1, BIR1, MIR831, AT5G26360, CYP79F2, AT4G26230, AT5G27606, AT5G28463, AT1G19394, QWRF8, AT5G44575, AT5G40190, AT1G80220, LBD1, AT1G57835, ARAC5, AT3G58960, AT1G59406, AT3G60800, SUC6, AT3G15610, AT5G52500,
AT5G55880, AT5G59600, AT2G30190, AT3G47210, AT5G07322, AT5G15265, PIT1, AT2G14110, AT2G01310, AT5G35580, CAT3, AT5G16090, AT4G36032, PPD1, AT3G26935, Cand1, AT4G16807, MIR857, SRC2, AT4G03290, CLPP4, RbcX2, TBL10, AT2G33255, AT1G31875,
AT1G25420, EMB3141, AT1G79470, PMDH1, AT5G47928, AT3G60961, AT3G60340, AT1G19396, AT2G34210, GLX2-1, CSDP1, AT4G39520, AT4G00960, APE1, AT2G18938, XTH31, AT3G30345, AT5G26090, WIN1, iPGAM2, AT4G13955, AT1G32570, AT1G73510, AT5G45650, AT5G09380,
CPK22, AT2G35580, CYP706A3, AT5G10530, AT2G10260, IAA5, AT5G48650, AT2G25640, AT1G21440, GUS1, RAV2, AT2G27535, AT1G56415, AT1G24388, AT1G73885, AT1G01260, AT2G33320, AT4G12060, AT5G23930, emb1703, AT5G53451, UGT75B2, AT3G06640, AT5G61630, CLPS3,
AT1G23465, EMB2001, AT2G28620, AT1G03440, AT2G03570, AT1G29240, AT1G69250, RALFL31, ARLA1B, AT5G38670, AT1G13490, WPP2, AT3G04970, AT1G14940, AT1G55450, AT5G52495, ARAB-1, EIF3K, UBP21, AT5G09390, AT3G02590, PGL4, AT5G62800, CDT1B, CYP77A6,
GolS7, AT2G01300, AT4G16500, AT5G61510, AT3G11130, AT4G21323, AT4G25250, AT3G14830, AT1G25300, AT3G44590, scpl20, AT1G27565, HPL1, MYB32, AT1G18340, EDF3, AT4G18395, MIR169c, AT5G47160, SPIK, AT3G50120, UVI4, AT2G17036, AT1G43667, AT3G18840,
AT5G55890, AT2G47610, LAC12, DDF1, ADF10, AT1G12760, AT1G14180, AT1G21940, AT2G10920, AT5G66052, AT2G47660, CDC48, AT2G37960, HB-2, AT1G66310, AT5G27440, AT4G16510, AT4G32560, HSP21, CYP71B16, AT3G59470, AT4G23030, AT2G37150, MYB11, LCR86,
AT1G08340, MIR397b, CYP78A10

Family: Trihelix
Product: Homeodomain-like superfamily protein
